# O-Antigen nucleotide sugar biosynthesis - Dehalogenimonas sp. WBC-2
KEGG pathway dew00541
Organism: Dehalogenimonas sp. WBC-2 (Prokaryotes > Bacteria > Chloroflexota > Dehalogenimonas)
Genes are placed on KEGG's reference pathway by orthology. The organism may not use every step.
Class: Metabolism > Glycan biosynthesis and metabolism

[UDP-ManNAc3NAcA biosynthesis, UDP-GlcNAc => UDP-ManNAc3NAcA (module M01035, partly present)]
1. UDP-N-acetyl-alpha-D-glucosamine => UDP-N-acetyl-2-amino-2-deoxy-D-glucuronate. UDP-N-acetyl-alpha-D-glucosamine + 2 NAD+ + H2O <=> UDP-N-acetyl-2-amino-2-deoxy-D-glucuronate + 2 NADH + 2 H+ (R00421, EC 1.1.1.136). Catalysed by UDP-N-acetyl-D-glucosamine dehydrogenase: DGWBC_0893.
2. UDP-N-acetyl-2-amino-2-deoxy-D-glucuronate => UDP-2-acetamido-2-deoxy-alpha-D-ribo-hex-3-uluronate. Reaction R10140. No gene is listed for this step.
3. UDP-2-acetamido-2-deoxy-alpha-D-ribo-hex-3-uluronate => UDP-2-acetamido-3-amino-2,3-dideoxy-alpha-D-glucuronate. Reaction R10141. No gene is listed for this step.
4. UDP-2-acetamido-3-amino-2,3-dideoxy-alpha-D-glucuronate => UDP-2,3-diacetamido-2,3-dideoxy-alpha-D-glucuronate. Acetyl-CoA + UDP-2-acetamido-3-amino-2,3-dideoxy-alpha-D-glucuronate <=> CoA + UDP-2,3-diacetamido-2,3-dideoxy-alpha-D-glucuronate (R10100, EC 2.3.1.201). Catalysed by UDP-2-acetamido-3-amino-2,3-dideoxy-glucuronate N-acetyltransferase: DGWBC_0895.
5. UDP-2,3-diacetamido-2,3-dideoxy-alpha-D-glucuronate <=> UDP-2,3-diacetamido-2,3-dideoxy-alpha-D-mannuronate (R09600, EC 5.1.3.23). Catalysed by UDP-GlcNAc3NAcA epimerase: DGWBC_0899.

[Further reactions]
  D-Glucose 1-phosphate => dTDP-glucose. dTTP + D-Glucose 1-phosphate <=> Diphosphate + dTDP-glucose (R02328, EC 2.7.7.24). Catalysed by glucose-1-phosphate thymidylyltransferase: DGWBC_0739.
  D-Glucose 1-phosphate <=> UDP-glucose. UTP + D-Glucose 1-phosphate <=> Diphosphate + UDP-glucose (R00289, EC 2.7.7.9). Catalysed by UTP--glucose-1-phosphate uridylyltransferase: DGWBC_0218.
  N-Acetyl-alpha-D-glucosamine 1-phosphate => UDP-N-acetyl-alpha-D-glucosamine. UTP + N-Acetyl-alpha-D-glucosamine 1-phosphate <=> Diphosphate + UDP-N-acetyl-alpha-D-glucosamine (R00416, EC 2.7.7.23). Catalysed by bifunctional UDP-N-acetylglucosamine pyrophosphorylase / glucosamine-1-phosphate N-acetyltransferase: DGWBC_0738.
